Nitrogen metabolism in Acidiluteibacter ferrifornacis
Subsystem of 2692424.3 (emmamglass/ProbioticsAndWomensHealth), a genome-scale metabolic model of Acidiluteibacter ferrifornacis. It holds 6 reactions and 7 genes.
The model file names no subsystems; reactions are grouped by the subsystem or pathway that their identifiers have in BiGG, VMH, KEGG or MetaCyc, so a group may be only a fragment of its pathway.
Gene identifiers with a prefix, such as myr:MYRA21_0574, appear to be sequence matches in KEGG and can belong to other species.

- Carbamate + ATP <-> ADP + Carbamoylphosphate in the cytosol. ATP:carbamate phosphotransferase (EC 2.7.2.2), encoded by myr:MYRA21_0574 or fte:Fluta_3835 or haxi:HAALTHF_04080n.
- Ethylnitronate + O2 + H+ + FMNH2 <-> H2O + FMN + Acetaldehyde + Nitrite in the cytosol. ethylnitronate:oxygen 2-oxidoreductase (nitrite-forming) (EC 1.13.12.16), encoded by chk:D4L85_24925.
- 2 H2O + NH3 + 6 Cytochrome c3+ <-> Nitrite + 7 H+ + 6 Cytochrome c2+ in the cytosol. ammonia:ferricytochrome-c oxidoreductase (EC 1.7.2.2), encoded by aio:EXH44_07600.
- H+ + Nitrite + Cytochrome c2+ <-> NO + H2O + Cytochrome c3+ in the cytosol. Nitrite Reductase (No-Forming) (EC 1.7.2.1), encoded by beba:BWI17_21665.
- Oxidized azurin + H2O + NO <-> Reduced azurin + H+ + Nitrite in the cytosol. Nitric-Oxide:Oxidized Azurin Oxidoreductase (EC 1.7.2.1), encoded by beba:BWI17_21665.
- N2 + 16 H2O + 16 ATP + 8 Reducedferredoxin <-> 16 ADP + 16 Phosphate + 2 NH3 + 6 H+ + 8 Oxidizedferredoxin + H2 in the cytosol. reduced ferredoxin:dinitrogen oxidoreductase (ATP-hydrolysing) (EC 1.18.6.1), encoded by gfe:Gferi_18715.

Genes: myr:MYRA21_0574, fte:Fluta_3835, haxi:HAALTHF_04080n, aio:EXH44_07600, chk:D4L85_24925, gfe:Gferi_18715, beba:BWI17_21665